Pathway: RNA polymerase - Actinoalloteichus hymeniacidonis
KEGG pathway ahm03020
Organism: Actinoalloteichus hymeniacidonis (Prokaryotes > Bacteria > Actinomycetota > Actinoalloteichus)
Genes are placed on KEGG's reference pathway by orthology. The organism may not use every step.
Class: Genetic Information Processing > Transcription

[Genes]
- TL08_02905: DNA-directed RNA polymerase, beta subunit [K03043; EC 2.7.7.6]
- TL08_02910: DNA-directed RNA polymerase, beta' subunit, predominant form [K03046; EC 2.7.7.6]
- TL08_03135: DNA-directed RNA polymerase subunit alpha [K03040; EC 2.7.7.6]
- TL08_11520: DNA-directed RNA polymerase, omega subunit [K03060; EC 2.7.7.6]
